Selenocysteinyl-tRNA(Sec) biosynthesis in Thalassolituus oleivorans MIL-1

Class: Aminoacyl-tRNA biosynthesis. Proteins placed by automatic annotation (unreviewed entries).

Sub-pathway: L-seryl-tRNA(Sec) from L-serine and tRNA(Sec)
Step 1 of 1: serine--tRNA ligase (EC 6.1.1.11). Genes: serS (TOL_1787, M5DSN5)
  tRNA(Sec) + L-serine + ATP = L-seryl-tRNA(Sec) + AMP + diphosphate + H(+) [RHEA:42580]
  tRNA(Ser) + L-serine + ATP = L-seryl-tRNA(Ser) + AMP + diphosphate + H(+) [RHEA:12292]
